MapMan bin: Protein modification > glycosylation > N-linked glycosylation > complex N-glycan maturation > beta-1,3-galactosyltransferase
Species: Lupinus albus
Database: MapMan bin assignment (PLAZA 5.0)
Identifier: 18.1.1.6.9
Parent bin: Protein modification > glycosylation > N-linked glycosylation > complex N-glycan maturation

Genes assigned to this bin (2):
- Lalb_Chr10g0098361
- Lalb_Chr17g0340741
